# Oropetium_20150105_15375 targets (part 1 of 5)

Organism: Oropetium thomaeum
Source: PlantRegMap
Method: promoter scan with the factor's binding motif, no further support

Genes with the motif in their promoter (4787):
Oropetium_20150105_00006, Oropetium_20150105_00014, Oropetium_20150105_00032, Oropetium_20150105_00041, Oropetium_20150105_00044, Oropetium_20150105_00045, Oropetium_20150105_00053, Oropetium_20150105_00071, Oropetium_20150105_00084, Oropetium_20150105_00085, Oropetium_20150105_00094, Oropetium_20150105_00100, Oropetium_20150105_00107, Oropetium_20150105_00121, Oropetium_20150105_00138, Oropetium_20150105_00141, Oropetium_20150105_00148, Oropetium_20150105_00156, Oropetium_20150105_00170, Oropetium_20150105_00171, Oropetium_20150105_00175, Oropetium_20150105_00176, Oropetium_20150105_00179, Oropetium_20150105_00182, Oropetium_20150105_00190,
Oropetium_20150105_00191, Oropetium_20150105_00194, Oropetium_20150105_00201, Oropetium_20150105_00212, Oropetium_20150105_00232, Oropetium_20150105_00244, Oropetium_20150105_00248, Oropetium_20150105_00256, Oropetium_20150105_00257, Oropetium_20150105_00273, Oropetium_20150105_00277, Oropetium_20150105_00280, Oropetium_20150105_00282, Oropetium_20150105_00291, Oropetium_20150105_00295, Oropetium_20150105_00303, Oropetium_20150105_00305, Oropetium_20150105_00309, Oropetium_20150105_00310, Oropetium_20150105_00314, Oropetium_20150105_00316, Oropetium_20150105_00336, Oropetium_20150105_00341, Oropetium_20150105_00342, Oropetium_20150105_00349,
Oropetium_20150105_00369, Oropetium_20150105_00373, Oropetium_20150105_00382, Oropetium_20150105_00384, Oropetium_20150105_00390, Oropetium_20150105_00396, Oropetium_20150105_00402, Oropetium_20150105_00408, Oropetium_20150105_00410, Oropetium_20150105_00421, Oropetium_20150105_00422, Oropetium_20150105_00424, Oropetium_20150105_00426, Oropetium_20150105_00432, Oropetium_20150105_00441, Oropetium_20150105_00442, Oropetium_20150105_00454, Oropetium_20150105_00467, Oropetium_20150105_00475, Oropetium_20150105_00477, Oropetium_20150105_00483, Oropetium_20150105_00490, Oropetium_20150105_00491, Oropetium_20150105_00507, Oropetium_20150105_00526,
Oropetium_20150105_00531, Oropetium_20150105_00538, Oropetium_20150105_00542, Oropetium_20150105_00561, Oropetium_20150105_00574, Oropetium_20150105_00580, Oropetium_20150105_00587, Oropetium_20150105_00594, Oropetium_20150105_00599, Oropetium_20150105_00602, Oropetium_20150105_00612, Oropetium_20150105_00615, Oropetium_20150105_00619, Oropetium_20150105_00631, Oropetium_20150105_00635, Oropetium_20150105_00647, Oropetium_20150105_00648, Oropetium_20150105_00653, Oropetium_20150105_00655, Oropetium_20150105_00656, Oropetium_20150105_00660, Oropetium_20150105_00661, Oropetium_20150105_00662, Oropetium_20150105_00665, Oropetium_20150105_00674,
Oropetium_20150105_00683, Oropetium_20150105_00686, Oropetium_20150105_00693, Oropetium_20150105_00697, Oropetium_20150105_00704, Oropetium_20150105_00705, Oropetium_20150105_00718, Oropetium_20150105_00721, Oropetium_20150105_00724, Oropetium_20150105_00743, Oropetium_20150105_00759, Oropetium_20150105_00764, Oropetium_20150105_00802, Oropetium_20150105_00821, Oropetium_20150105_00825, Oropetium_20150105_00832, Oropetium_20150105_00838, Oropetium_20150105_00841, Oropetium_20150105_00842, Oropetium_20150105_00843, Oropetium_20150105_00847, Oropetium_20150105_00849, Oropetium_20150105_00854, Oropetium_20150105_00857, Oropetium_20150105_00859,
Oropetium_20150105_00864, Oropetium_20150105_00865, Oropetium_20150105_00868, Oropetium_20150105_00869, Oropetium_20150105_00878, Oropetium_20150105_00879, Oropetium_20150105_00894, Oropetium_20150105_00897, Oropetium_20150105_00904, Oropetium_20150105_00906, Oropetium_20150105_00912, Oropetium_20150105_00917, Oropetium_20150105_00918, Oropetium_20150105_00930, Oropetium_20150105_00938, Oropetium_20150105_00945, Oropetium_20150105_00962, Oropetium_20150105_00983, Oropetium_20150105_00986, Oropetium_20150105_00993, Oropetium_20150105_00997, Oropetium_20150105_01001, Oropetium_20150105_01003, Oropetium_20150105_01005, Oropetium_20150105_01009,
Oropetium_20150105_01011, Oropetium_20150105_01018, Oropetium_20150105_01021, Oropetium_20150105_01022, Oropetium_20150105_01023, Oropetium_20150105_01026, Oropetium_20150105_01028, Oropetium_20150105_01038, Oropetium_20150105_01043, Oropetium_20150105_01050, Oropetium_20150105_01055, Oropetium_20150105_01066, Oropetium_20150105_01067, Oropetium_20150105_01073, Oropetium_20150105_01083, Oropetium_20150105_01087, Oropetium_20150105_01092, Oropetium_20150105_01098, Oropetium_20150105_01105, Oropetium_20150105_01117, Oropetium_20150105_01126, Oropetium_20150105_01127, Oropetium_20150105_01128, Oropetium_20150105_01129, Oropetium_20150105_01130,
Oropetium_20150105_01131, Oropetium_20150105_01134, Oropetium_20150105_01136, Oropetium_20150105_01152, Oropetium_20150105_01153, Oropetium_20150105_01155, Oropetium_20150105_01157, Oropetium_20150105_01166, Oropetium_20150105_01168, Oropetium_20150105_01172, Oropetium_20150105_01174, Oropetium_20150105_01175, Oropetium_20150105_01200, Oropetium_20150105_01202, Oropetium_20150105_01216, Oropetium_20150105_01226, Oropetium_20150105_01228, Oropetium_20150105_01233, Oropetium_20150105_01235, Oropetium_20150105_01237, Oropetium_20150105_01256, Oropetium_20150105_01263, Oropetium_20150105_01273, Oropetium_20150105_01277, Oropetium_20150105_01278,
Oropetium_20150105_01283, Oropetium_20150105_01294, Oropetium_20150105_01298, Oropetium_20150105_01305, Oropetium_20150105_01308, Oropetium_20150105_01322, Oropetium_20150105_01337, Oropetium_20150105_01343, Oropetium_20150105_01346, Oropetium_20150105_01347, Oropetium_20150105_01360, Oropetium_20150105_01363, Oropetium_20150105_01364, Oropetium_20150105_01381, Oropetium_20150105_01385, Oropetium_20150105_01386, Oropetium_20150105_01392, Oropetium_20150105_01401, Oropetium_20150105_01417, Oropetium_20150105_01422, Oropetium_20150105_01439, Oropetium_20150105_01441, Oropetium_20150105_01445, Oropetium_20150105_01460, Oropetium_20150105_01463,
Oropetium_20150105_01475, Oropetium_20150105_01481, Oropetium_20150105_01483, Oropetium_20150105_01497, Oropetium_20150105_01498, Oropetium_20150105_01502, Oropetium_20150105_01505, Oropetium_20150105_01510, Oropetium_20150105_01513, Oropetium_20150105_01519, Oropetium_20150105_01527, Oropetium_20150105_01528, Oropetium_20150105_01530, Oropetium_20150105_01535, Oropetium_20150105_01541, Oropetium_20150105_01550, Oropetium_20150105_01574, Oropetium_20150105_01576, Oropetium_20150105_01581, Oropetium_20150105_01583, Oropetium_20150105_01584, Oropetium_20150105_01588, Oropetium_20150105_01594, Oropetium_20150105_01597, Oropetium_20150105_01604,
Oropetium_20150105_01613, Oropetium_20150105_01619, Oropetium_20150105_01621, Oropetium_20150105_01622, Oropetium_20150105_01623, Oropetium_20150105_01643, Oropetium_20150105_01649, Oropetium_20150105_01651, Oropetium_20150105_01652, Oropetium_20150105_01655, Oropetium_20150105_01661, Oropetium_20150105_01665, Oropetium_20150105_01666, Oropetium_20150105_01671, Oropetium_20150105_01680, Oropetium_20150105_01683, Oropetium_20150105_01691, Oropetium_20150105_01693, Oropetium_20150105_01696, Oropetium_20150105_01697, Oropetium_20150105_01705, Oropetium_20150105_01732, Oropetium_20150105_01733, Oropetium_20150105_01736, Oropetium_20150105_01740,
Oropetium_20150105_01741, Oropetium_20150105_01742, Oropetium_20150105_01748, Oropetium_20150105_01750, Oropetium_20150105_01753, Oropetium_20150105_01767, Oropetium_20150105_01787, Oropetium_20150105_01791, Oropetium_20150105_01792, Oropetium_20150105_01800, Oropetium_20150105_01801, Oropetium_20150105_01816, Oropetium_20150105_01820, Oropetium_20150105_01829, Oropetium_20150105_01834, Oropetium_20150105_01840, Oropetium_20150105_01842, Oropetium_20150105_01846, Oropetium_20150105_01857, Oropetium_20150105_01860, Oropetium_20150105_01865, Oropetium_20150105_01884, Oropetium_20150105_01888, Oropetium_20150105_01894, Oropetium_20150105_01895,
Oropetium_20150105_01919, Oropetium_20150105_01922, Oropetium_20150105_01929, Oropetium_20150105_01938, Oropetium_20150105_01940, Oropetium_20150105_01945, Oropetium_20150105_01949, Oropetium_20150105_01951, Oropetium_20150105_01961, Oropetium_20150105_01964, Oropetium_20150105_01978, Oropetium_20150105_01998, Oropetium_20150105_02000, Oropetium_20150105_02003, Oropetium_20150105_02004, Oropetium_20150105_02005, Oropetium_20150105_02006, Oropetium_20150105_02016, Oropetium_20150105_02027, Oropetium_20150105_02030, Oropetium_20150105_02042, Oropetium_20150105_02044, Oropetium_20150105_02058, Oropetium_20150105_02076, Oropetium_20150105_02077,
Oropetium_20150105_02090, Oropetium_20150105_02093, Oropetium_20150105_02094, Oropetium_20150105_02097, Oropetium_20150105_02098, Oropetium_20150105_02104, Oropetium_20150105_02112, Oropetium_20150105_02127, Oropetium_20150105_02131, Oropetium_20150105_02133, Oropetium_20150105_02135, Oropetium_20150105_02137, Oropetium_20150105_02138, Oropetium_20150105_02139, Oropetium_20150105_02141, Oropetium_20150105_02143, Oropetium_20150105_02145, Oropetium_20150105_02159, Oropetium_20150105_02161, Oropetium_20150105_02178, Oropetium_20150105_02194, Oropetium_20150105_02198, Oropetium_20150105_02218, Oropetium_20150105_02227, Oropetium_20150105_02230,
Oropetium_20150105_02241, Oropetium_20150105_02252, Oropetium_20150105_02259, Oropetium_20150105_02260, Oropetium_20150105_02261, Oropetium_20150105_02266, Oropetium_20150105_02268, Oropetium_20150105_02276, Oropetium_20150105_02285, Oropetium_20150105_02316, Oropetium_20150105_02317, Oropetium_20150105_02318, Oropetium_20150105_02322, Oropetium_20150105_02347, Oropetium_20150105_02353, Oropetium_20150105_02355, Oropetium_20150105_02357, Oropetium_20150105_02368, Oropetium_20150105_02369, Oropetium_20150105_02371, Oropetium_20150105_02374, Oropetium_20150105_02384, Oropetium_20150105_02387, Oropetium_20150105_02389, Oropetium_20150105_02393,
Oropetium_20150105_02396, Oropetium_20150105_02402, Oropetium_20150105_02406, Oropetium_20150105_02408, Oropetium_20150105_02411, Oropetium_20150105_02428, Oropetium_20150105_02429, Oropetium_20150105_02446, Oropetium_20150105_02450, Oropetium_20150105_02458, Oropetium_20150105_02460, Oropetium_20150105_02461, Oropetium_20150105_02462, Oropetium_20150105_02469, Oropetium_20150105_02470, Oropetium_20150105_02473, Oropetium_20150105_02481, Oropetium_20150105_02486, Oropetium_20150105_02499, Oropetium_20150105_02500, Oropetium_20150105_02501, Oropetium_20150105_02502, Oropetium_20150105_02506, Oropetium_20150105_02524, Oropetium_20150105_02544,
Oropetium_20150105_02548, Oropetium_20150105_02553, Oropetium_20150105_02555, Oropetium_20150105_02558, Oropetium_20150105_02560, Oropetium_20150105_02561, Oropetium_20150105_02562, Oropetium_20150105_02567, Oropetium_20150105_02568, Oropetium_20150105_02571, Oropetium_20150105_02572, Oropetium_20150105_02573, Oropetium_20150105_02576, Oropetium_20150105_02582, Oropetium_20150105_02584, Oropetium_20150105_02596, Oropetium_20150105_02597, Oropetium_20150105_02607, Oropetium_20150105_02612, Oropetium_20150105_02620, Oropetium_20150105_02626, Oropetium_20150105_02641, Oropetium_20150105_02642, Oropetium_20150105_02643, Oropetium_20150105_02645,
Oropetium_20150105_02647, Oropetium_20150105_02666, Oropetium_20150105_02673, Oropetium_20150105_02689, Oropetium_20150105_02696, Oropetium_20150105_02699, Oropetium_20150105_02722, Oropetium_20150105_02728, Oropetium_20150105_02730, Oropetium_20150105_02749, Oropetium_20150105_02769, Oropetium_20150105_02771, Oropetium_20150105_02806, Oropetium_20150105_02809, Oropetium_20150105_02818, Oropetium_20150105_02823, Oropetium_20150105_02824, Oropetium_20150105_02826, Oropetium_20150105_02859, Oropetium_20150105_02865, Oropetium_20150105_02868, Oropetium_20150105_02871, Oropetium_20150105_02880, Oropetium_20150105_02882, Oropetium_20150105_02887,
Oropetium_20150105_02903, Oropetium_20150105_02911, Oropetium_20150105_02917, Oropetium_20150105_02933, Oropetium_20150105_02938, Oropetium_20150105_02960, Oropetium_20150105_02966, Oropetium_20150105_02969, Oropetium_20150105_02978, Oropetium_20150105_02986, Oropetium_20150105_02993, Oropetium_20150105_02994, Oropetium_20150105_02996, Oropetium_20150105_02998, Oropetium_20150105_03000, Oropetium_20150105_03001, Oropetium_20150105_03013, Oropetium_20150105_03020, Oropetium_20150105_03025, Oropetium_20150105_03053, Oropetium_20150105_03058, Oropetium_20150105_03059, Oropetium_20150105_03060, Oropetium_20150105_03062, Oropetium_20150105_03064,
Oropetium_20150105_03069, Oropetium_20150105_03073, Oropetium_20150105_03075, Oropetium_20150105_03077, Oropetium_20150105_03081, Oropetium_20150105_03084, Oropetium_20150105_03092, Oropetium_20150105_03102, Oropetium_20150105_03103, Oropetium_20150105_03109, Oropetium_20150105_03112, Oropetium_20150105_03120, Oropetium_20150105_03121, Oropetium_20150105_03137, Oropetium_20150105_03138, Oropetium_20150105_03139, Oropetium_20150105_03140, Oropetium_20150105_03141, Oropetium_20150105_03160, Oropetium_20150105_03169, Oropetium_20150105_03175, Oropetium_20150105_03188, Oropetium_20150105_03190, Oropetium_20150105_03194, Oropetium_20150105_03195,
Oropetium_20150105_03203, Oropetium_20150105_03219, Oropetium_20150105_03220, Oropetium_20150105_03223, Oropetium_20150105_03224, Oropetium_20150105_03243, Oropetium_20150105_03246, Oropetium_20150105_03262, Oropetium_20150105_03268, Oropetium_20150105_03270, Oropetium_20150105_03273, Oropetium_20150105_03278, Oropetium_20150105_03283, Oropetium_20150105_03284, Oropetium_20150105_03287, Oropetium_20150105_03291, Oropetium_20150105_03293, Oropetium_20150105_03298, Oropetium_20150105_03302, Oropetium_20150105_03304, Oropetium_20150105_03308, Oropetium_20150105_03315, Oropetium_20150105_03316, Oropetium_20150105_03318, Oropetium_20150105_03323,
Oropetium_20150105_03332, Oropetium_20150105_03338, Oropetium_20150105_03340, Oropetium_20150105_03348, Oropetium_20150105_03351, Oropetium_20150105_03356, Oropetium_20150105_03366, Oropetium_20150105_03367, Oropetium_20150105_03374, Oropetium_20150105_03377, Oropetium_20150105_03391, Oropetium_20150105_03393, Oropetium_20150105_03397, Oropetium_20150105_03422, Oropetium_20150105_03427, Oropetium_20150105_03429, Oropetium_20150105_03464, Oropetium_20150105_03465, Oropetium_20150105_03466, Oropetium_20150105_03482, Oropetium_20150105_03489, Oropetium_20150105_03496, Oropetium_20150105_03501, Oropetium_20150105_03509, Oropetium_20150105_03510,
Oropetium_20150105_03511, Oropetium_20150105_03517, Oropetium_20150105_03525, Oropetium_20150105_03526, Oropetium_20150105_03527, Oropetium_20150105_03535, Oropetium_20150105_03536, Oropetium_20150105_03540, Oropetium_20150105_03541, Oropetium_20150105_03543, Oropetium_20150105_03552, Oropetium_20150105_03565, Oropetium_20150105_03575, Oropetium_20150105_03591, Oropetium_20150105_03598, Oropetium_20150105_03604, Oropetium_20150105_03605, Oropetium_20150105_03612, Oropetium_20150105_03620, Oropetium_20150105_03630, Oropetium_20150105_03642, Oropetium_20150105_03645, Oropetium_20150105_03653, Oropetium_20150105_03655, Oropetium_20150105_03658,
Oropetium_20150105_03659, Oropetium_20150105_03675, Oropetium_20150105_03682, Oropetium_20150105_03685, Oropetium_20150105_03691, Oropetium_20150105_03699, Oropetium_20150105_03709, Oropetium_20150105_03714, Oropetium_20150105_03715, Oropetium_20150105_03724, Oropetium_20150105_03725, Oropetium_20150105_03727, Oropetium_20150105_03729, Oropetium_20150105_03730, Oropetium_20150105_03731, Oropetium_20150105_03735, Oropetium_20150105_03738, Oropetium_20150105_03747, Oropetium_20150105_03755, Oropetium_20150105_03757, Oropetium_20150105_03759, Oropetium_20150105_03765, Oropetium_20150105_03768, Oropetium_20150105_03770, Oropetium_20150105_03779,
Oropetium_20150105_03785, Oropetium_20150105_03798, Oropetium_20150105_03809, Oropetium_20150105_03810, Oropetium_20150105_03816, Oropetium_20150105_03826, Oropetium_20150105_03830, Oropetium_20150105_03833, Oropetium_20150105_03836, Oropetium_20150105_03837, Oropetium_20150105_03847, Oropetium_20150105_03851, Oropetium_20150105_03874, Oropetium_20150105_03881, Oropetium_20150105_03887, Oropetium_20150105_03888, Oropetium_20150105_03890, Oropetium_20150105_03901, Oropetium_20150105_03904, Oropetium_20150105_03908, Oropetium_20150105_03920, Oropetium_20150105_03936, Oropetium_20150105_03940, Oropetium_20150105_03949, Oropetium_20150105_03950,
Oropetium_20150105_03967, Oropetium_20150105_03973, Oropetium_20150105_03974, Oropetium_20150105_03990, Oropetium_20150105_03991, Oropetium_20150105_03999, Oropetium_20150105_04007, Oropetium_20150105_04008, Oropetium_20150105_04012, Oropetium_20150105_04026, Oropetium_20150105_04027, Oropetium_20150105_04034, Oropetium_20150105_04037, Oropetium_20150105_04040, Oropetium_20150105_04044, Oropetium_20150105_04046, Oropetium_20150105_04050, Oropetium_20150105_04053, Oropetium_20150105_04058, Oropetium_20150105_04061, Oropetium_20150105_04067, Oropetium_20150105_04068, Oropetium_20150105_04069, Oropetium_20150105_04070, Oropetium_20150105_04072,
Oropetium_20150105_04073, Oropetium_20150105_04083, Oropetium_20150105_04089, Oropetium_20150105_04099, Oropetium_20150105_04101, Oropetium_20150105_04111, Oropetium_20150105_04126, Oropetium_20150105_04130, Oropetium_20150105_04132, Oropetium_20150105_04136, Oropetium_20150105_04140, Oropetium_20150105_04148, Oropetium_20150105_04166, Oropetium_20150105_04169, Oropetium_20150105_04173, Oropetium_20150105_04196, Oropetium_20150105_04200, Oropetium_20150105_04204, Oropetium_20150105_04208, Oropetium_20150105_04211, Oropetium_20150105_04216, Oropetium_20150105_04218, Oropetium_20150105_04224, Oropetium_20150105_04227, Oropetium_20150105_04240,
Oropetium_20150105_04242, Oropetium_20150105_04258, Oropetium_20150105_04268, Oropetium_20150105_04282, Oropetium_20150105_04289, Oropetium_20150105_04290, Oropetium_20150105_04300, Oropetium_20150105_04304, Oropetium_20150105_04328, Oropetium_20150105_04331, Oropetium_20150105_04344, Oropetium_20150105_04346, Oropetium_20150105_04347, Oropetium_20150105_04352, Oropetium_20150105_04354, Oropetium_20150105_04358, Oropetium_20150105_04386, Oropetium_20150105_04387, Oropetium_20150105_04388, Oropetium_20150105_04395, Oropetium_20150105_04411, Oropetium_20150105_04412, Oropetium_20150105_04421, Oropetium_20150105_04422, Oropetium_20150105_04431,
Oropetium_20150105_04433, Oropetium_20150105_04442, Oropetium_20150105_04451, Oropetium_20150105_04459, Oropetium_20150105_04460, Oropetium_20150105_04466, Oropetium_20150105_04475, Oropetium_20150105_04477, Oropetium_20150105_04488, Oropetium_20150105_04494, Oropetium_20150105_04502, Oropetium_20150105_04503, Oropetium_20150105_04508, Oropetium_20150105_04512, Oropetium_20150105_04515, Oropetium_20150105_04521, Oropetium_20150105_04539, Oropetium_20150105_04540, Oropetium_20150105_04543, Oropetium_20150105_04544, Oropetium_20150105_04548, Oropetium_20150105_04549, Oropetium_20150105_04558, Oropetium_20150105_04559, Oropetium_20150105_04576,
Oropetium_20150105_04582, Oropetium_20150105_04590, Oropetium_20150105_04593, Oropetium_20150105_04594, Oropetium_20150105_04595, Oropetium_20150105_04596, Oropetium_20150105_04600, Oropetium_20150105_04604, Oropetium_20150105_04612, Oropetium_20150105_04621, Oropetium_20150105_04623, Oropetium_20150105_04638, Oropetium_20150105_04665, Oropetium_20150105_04666, Oropetium_20150105_04675, Oropetium_20150105_04677, Oropetium_20150105_04683, Oropetium_20150105_04687, Oropetium_20150105_04698, Oropetium_20150105_04702, Oropetium_20150105_04704, Oropetium_20150105_04706, Oropetium_20150105_04716, Oropetium_20150105_04718, Oropetium_20150105_04719,
Oropetium_20150105_04722, Oropetium_20150105_04730, Oropetium_20150105_04735, Oropetium_20150105_04748, Oropetium_20150105_04751, Oropetium_20150105_04760, Oropetium_20150105_04770, Oropetium_20150105_04774, Oropetium_20150105_04775, Oropetium_20150105_04797, Oropetium_20150105_04801, Oropetium_20150105_04811, Oropetium_20150105_04813, Oropetium_20150105_04814, Oropetium_20150105_04822, Oropetium_20150105_04824, Oropetium_20150105_04825, Oropetium_20150105_04826, Oropetium_20150105_04829, Oropetium_20150105_04831, Oropetium_20150105_04842, Oropetium_20150105_04863, Oropetium_20150105_04864, Oropetium_20150105_04866, Oropetium_20150105_04867,
Oropetium_20150105_04869, Oropetium_20150105_04881, Oropetium_20150105_04884, Oropetium_20150105_04889, Oropetium_20150105_04895, Oropetium_20150105_04897, Oropetium_20150105_04901, Oropetium_20150105_04905, Oropetium_20150105_04912, Oropetium_20150105_04923, Oropetium_20150105_04949, Oropetium_20150105_04951, Oropetium_20150105_04958, Oropetium_20150105_04959, Oropetium_20150105_04963, Oropetium_20150105_04975, Oropetium_20150105_04977, Oropetium_20150105_04978, Oropetium_20150105_04987, Oropetium_20150105_04988, Oropetium_20150105_04990, Oropetium_20150105_04998, Oropetium_20150105_05002, Oropetium_20150105_05005, Oropetium_20150105_05015,
Oropetium_20150105_05023, Oropetium_20150105_05027, Oropetium_20150105_05028, Oropetium_20150105_05039, Oropetium_20150105_05048, Oropetium_20150105_05050, Oropetium_20150105_05053, Oropetium_20150105_05058, Oropetium_20150105_05059, Oropetium_20150105_05064, Oropetium_20150105_05070, Oropetium_20150105_05071, Oropetium_20150105_05076, Oropetium_20150105_05088, Oropetium_20150105_05095, Oropetium_20150105_05100, Oropetium_20150105_05106, Oropetium_20150105_05108, Oropetium_20150105_05109, Oropetium_20150105_05110, Oropetium_20150105_05111, Oropetium_20150105_05112, Oropetium_20150105_05113, Oropetium_20150105_05115, Oropetium_20150105_05116,
Oropetium_20150105_05123, Oropetium_20150105_05129, Oropetium_20150105_05140, Oropetium_20150105_05143, Oropetium_20150105_05144, Oropetium_20150105_05155, Oropetium_20150105_05159, Oropetium_20150105_05160, Oropetium_20150105_05162, Oropetium_20150105_05167, Oropetium_20150105_05175, Oropetium_20150105_05176, Oropetium_20150105_05178, Oropetium_20150105_05186, Oropetium_20150105_05203, Oropetium_20150105_05217, Oropetium_20150105_05218, Oropetium_20150105_05231, Oropetium_20150105_05236, Oropetium_20150105_05243, Oropetium_20150105_05245, Oropetium_20150105_05250, Oropetium_20150105_05255, Oropetium_20150105_05258, Oropetium_20150105_05263,
Oropetium_20150105_05267, Oropetium_20150105_05274, Oropetium_20150105_05276, Oropetium_20150105_05277, Oropetium_20150105_05281, Oropetium_20150105_05286, Oropetium_20150105_05288, Oropetium_20150105_05290, Oropetium_20150105_05300, Oropetium_20150105_05302, Oropetium_20150105_05303, Oropetium_20150105_05306, Oropetium_20150105_05307, Oropetium_20150105_05308, Oropetium_20150105_05309, Oropetium_20150105_05310, Oropetium_20150105_05321, Oropetium_20150105_05322, Oropetium_20150105_05330, Oropetium_20150105_05334, Oropetium_20150105_05340, Oropetium_20150105_05341, Oropetium_20150105_05345, Oropetium_20150105_05357, Oropetium_20150105_05360,
Oropetium_20150105_05362, Oropetium_20150105_05365, Oropetium_20150105_05368, Oropetium_20150105_05373, Oropetium_20150105_05376, Oropetium_20150105_05377, Oropetium_20150105_05384, Oropetium_20150105_05385, Oropetium_20150105_05392, Oropetium_20150105_05407, Oropetium_20150105_05408, Oropetium_20150105_05413, Oropetium_20150105_05419, Oropetium_20150105_05431, Oropetium_20150105_05432, Oropetium_20150105_05433, Oropetium_20150105_05434, Oropetium_20150105_05438, Oropetium_20150105_05440, Oropetium_20150105_05446, Oropetium_20150105_05450, Oropetium_20150105_05452, Oropetium_20150105_05470, Oropetium_20150105_05476, Oropetium_20150105_05481,
Oropetium_20150105_05488, Oropetium_20150105_05490, Oropetium_20150105_05499, Oropetium_20150105_05501, Oropetium_20150105_05502, Oropetium_20150105_05503, Oropetium_20150105_05505, Oropetium_20150105_05531, Oropetium_20150105_05534, Oropetium_20150105_05547, Oropetium_20150105_05555, Oropetium_20150105_05562, Oropetium_20150105_05565, Oropetium_20150105_05574, Oropetium_20150105_05578, Oropetium_20150105_05579, Oropetium_20150105_05580, Oropetium_20150105_05586, Oropetium_20150105_05590, Oropetium_20150105_05610, Oropetium_20150105_05620, Oropetium_20150105_05621, Oropetium_20150105_05624, Oropetium_20150105_05639, Oropetium_20150105_05642,
Oropetium_20150105_05643, Oropetium_20150105_05685, Oropetium_20150105_05693, Oropetium_20150105_05694, Oropetium_20150105_05709, Oropetium_20150105_05719, Oropetium_20150105_05727, Oropetium_20150105_05736, Oropetium_20150105_05741, Oropetium_20150105_05743, Oropetium_20150105_05748, Oropetium_20150105_05769, Oropetium_20150105_05776, Oropetium_20150105_05778, Oropetium_20150105_05779, Oropetium_20150105_05785, Oropetium_20150105_05808, Oropetium_20150105_05812, Oropetium_20150105_05813, Oropetium_20150105_05814, Oropetium_20150105_05819, Oropetium_20150105_05822, Oropetium_20150105_05829, Oropetium_20150105_05832, Oropetium_20150105_05839,
Oropetium_20150105_05852, Oropetium_20150105_05874, Oropetium_20150105_05888, Oropetium_20150105_05892, Oropetium_20150105_05893, Oropetium_20150105_05900, Oropetium_20150105_05903, Oropetium_20150105_05913, Oropetium_20150105_05914, Oropetium_20150105_05922, Oropetium_20150105_05925, Oropetium_20150105_05926, Oropetium_20150105_05929, Oropetium_20150105_05933, Oropetium_20150105_05935, Oropetium_20150105_05937, Oropetium_20150105_05939, Oropetium_20150105_05945, Oropetium_20150105_05946, Oropetium_20150105_05947, Oropetium_20150105_05949, Oropetium_20150105_05956, Oropetium_20150105_05968, Oropetium_20150105_05973, Oropetium_20150105_05979
